Reactions with no subsystem in Nectria haematococca (strain 77-13-4 / ATCC MYA-4622 / FGSC 9596 / MPVI)
Subsystem of Path2Models BMID000000141329, a genome-scale metabolic model of Nectria haematococca (strain 77-13-4 / ATCC MYA-4622 / FGSC 9596 / MPVI). It holds 23 reactions and 46 genes.

- H(+) + thioredoxin + trioxidosulfanidosulfate(1-) + O-acetyl-L-serine zwitterion <-> thioredoxin disulfide + acetate + L-cysteine zwitterion + HSO(3)(-) in the intracellular. O3-acetyl-L-serine:thiosulfate 2-amino-2-carboxyethyltransferase (reducing, L-cysteine-forming) (EC 2.5.1.47, 2.5.1.49, 4.2.99.8), encoded by NECHADRAFT_39007 or NECHADRAFT_90317 or NECHADRAFT_103019.
- citrate <-> acetate + oxaloacetate in the intracellular. citrate oxaloacetate-lyase (forming acetate from the pro-S carboxymethyl group of citrate) (EC 4.1.3.6), encoded by NECHADRAFT_57073 or NECHADRAFT_59989 or NECHADRAFT_62526 or NECHADRAFT_68240 or NECHADRAFT_69757.
- H(+) + succinate(2-) + cystathionine <-> L-cysteine zwitterion + O-succinyl-L-homoserinate(1-) in the intracellular. R02508 (EC 2.5.1.48), encoded by NECHADRAFT_37948.
- CoA + ATP + 3-hydroxypropanoate <-> 3-hydroxypropanoyl-CoA(4-) + ADP + phosphate in the intracellular. R03157 (EC 3.1.2.4, 6.2.1.-), encoded by NECHADRAFT_49136.
- 2 H2O + formaldehyde <-> methanol + hydrogen peroxide in the intracellular. methanol:hydrogen-peroxide oxidoreductase (EC 1.11.1.21, 1.11.1.6, 1.11.1.7), encoded by NECHADRAFT_51890 or NECHADRAFT_57795 or NECHADRAFT_60561 or NECHADRAFT_66046 or NECHADRAFT_82555 or NECHADRAFT_85374 or NECHADRAFT_87797 or NECHADRAFT_92861 or NECHADRAFT_102077 or NECHADRAFT_52569.
- H2O + cystathionine <-> homocysteine zwitterion + NH4(+) + pyruvate in the intracellular. Cystathionine L-homocysteine-lyase (deaminating) (EC 4.4.1.8), encoded by NECHADRAFT_85791.
- pyruvate + 2-Hydroxyethyl-ThPP <-> H(+) + 2-acetyllactate + Thiamine diphosphate in the intracellular. 2-Acetolactate pyruvate-lyase (carboxylating) (EC 2.2.1.6), encoded by NECHADRAFT_59861 or NECHADRAFT_61644.
- CoA + pyruvate + NAD(+) <-> NADH(2-) + CO(2) + acetyl-CoA(4-) in the intracellular. pyruvate:NAD+ 2-oxidoreductase (CoA-acetylating) (EC 1.2.1.-, 1.2.1.51, 1.2.4.1, 1.8.1.4, 2.3.1.12), encoded by NECHADRAFT_59526 or NECHADRAFT_62892 or NECHADRAFT_70106 or NECHADRAFT_92405.
- acetyl-CoA(4-) + Carboxybiotin-carboxyl-carrier protein <-> malonyl-CoA(5-) + Holo-[carboxylase] in the intracellular. Acetyl-CoA:carbon-dioxide ligase (ADP-forming) (EC 6.4.1.2), encoded by NECHADRAFT_60541.
- ATP + bicarbonate + Holo-[carboxylase] <-> Carboxybiotin-carboxyl-carrier protein + ADP + phosphate in the intracellular. biotin-carboxyl-carrier-protein:carbon-dioxide ligase (ADP-forming) (EC 6.3.4.14), encoded by NECHADRAFT_60541.
- H(+) + 3-methyl-2-oxobutanoate + Enzyme N6-(lipoyl)lysine <-> CO(2) + [Dihydrolipoyllysine-residue (2-methylpropanoyl)transferase] S-(2-methylpropanoyl)dihydrolipoyllysine in the intracellular. 3-methyl-2-oxobutanoate:[dihydrolipoyllysine-residue (2-methylpropanoyl)transferase] lipoyllysine 2-oxidoreductase (decarboxylating, acceptor-2-methylpropanoylating) (EC 1.2.4.4), encoded by NECHADRAFT_46345 or NECHADRAFT_58614 or NECHADRAFT_67343.
- H(+) + (S)-3-methyl-2-oxovalerate + Enzyme N6-(lipoyl)lysine <-> CO(2) + [Dihydrolipoyllysine-residue (2-methylpropanoyl)transferase] S-(2-methylbutanoyl)dihydrolipoyllysine in the intracellular. (S)-3-Methyl-2-oxopentanoate:[dihydrolipoyllysine-residue (2-methylpropanoyl)transferase] lipoyllysine 2-oxidoreductase (decarboxylating, acceptor-2-methylpropanoylating) (EC 1.2.4.4), encoded by NECHADRAFT_46345 or NECHADRAFT_58614 or NECHADRAFT_67343.
- H(+) + 4-methyl-2-oxopentanoate + Enzyme N6-(lipoyl)lysine <-> CO(2) + [Dihydrolipoyllysine-residue (2-methylpropanoyl)transferase] S-(3-methylbutanoyl)dihydrolipoyllysine in the intracellular. 4-methyl-2-oxopentanoate:[dihydrolipoyllysine-residue (2-methylpropanoyl)transferase] lipoyllysine 2-oxidoreductase (decarboxylating, acceptor-2-methylpropanoylating) (EC 1.2.4.4), encoded by NECHADRAFT_46345 or NECHADRAFT_58614 or NECHADRAFT_67343.
- CoA + 2-oxoglutarate + NAD(+) <-> NADH(2-) + CO(2) + succinyl-CoA(5-) in the intracellular. 2-Oxoglutarate dehydrogenase complex (EC 1.2.1.52, 1.2.4.2, 1.8.1.4, 2.3.1.61), encoded by NECHADRAFT_68939 or NECHADRAFT_71273 or NECHADRAFT_92405.
- 2 H(+) + 2-oxoglutarate + Enzyme N6-(lipoyl)lysine <-> CO(2) + [Dihydrolipoyllysine-residue succinyltransferase] S-succinyldihydrolipoyllysine in the intracellular. 2-oxoglutarate:[dihydrolipoyllysine-residue succinyltransferase]-lipoyllysine 2-oxidoreductase (decarboxylating, acceptor-succinylating) (EC 1.2.4.2), encoded by NECHADRAFT_68939 or NECHADRAFT_71273 or NECHADRAFT_92405.
- NAD(+) + (2R,3S)-3-isopropylmalate(2-) <-> NADH(2-) + CO(2) + 4-methyl-2-oxopentanoate in the intracellular. RXN-13158.c (EC 1.1.1.85), encoded by NECHADRAFT_49896 or NECHADRAFT_97083.
- H2O + prop-2-ynal + NAD(+) <-> 2 H(+) + NADH(2-) + propynoate in the intracellular. 2-Propyn-1-al:NAD+ oxidoreductase (EC 1.2.1.3), encoded by NECHADRAFT_65782.
- 3 H(+) + 2 NADH(2-) + L-histidine zwitterion <-> L-histidinol(1+) + H2O + 2 NAD(+) in the intracellular. L-Histidinol:NAD+ oxidoreductase (EC 1.1.1.23), encoded by NECHADRAFT_31247.
- isocitrate(3-) <-> citrate in the intracellular. citrate hydroxymutase (EC 4.2.1.3), encoded by NECHADRAFT_103945 or NECHADRAFT_93618 or NECHADRAFT_96520.
- H(+) + 2 Farnesyl diphosphate + NADPH <-> 2 diphosphate(3-) + squalene + NADP(+) in the intracellular. squalene synthase (EC 2.5.1.21), encoded by NECHADRAFT_75492.
- AH2 + fumarate(2-) <-> succinate(2-) + an oxidized electron acceptor in the intracellular. succinate:acceptor oxidoreductase (EC 1.3.99.1), encoded by NECHADRAFT_102395 or NECHADRAFT_68374 or NECHADRAFT_70858 or NECHADRAFT_95465.
- (2S)-2-isopropylmalate(2-) <-> (2R,3S)-3-isopropylmalate(2-) in the intracellular. 3-isopropylmalate dehydratase (EC 4.2.1.33), encoded by NECHADRAFT_32154.
- glycine + L-tyrosine zwitterion + L-aspartate(1-) + L-lysinium(1+) + L-threonine zwitterion + L-isoleucine zwitterion + L-leucine zwitterion + L-valine zwitterion + L-argininium(1+) + L-asparagine zwitterion + glutamate(1-) + L-glutamine zwitterion + L-proline + L-histidine zwitterion + L-alanine zwitterion + L-serine + L-cysteine zwitterion + L-methionine zwitterion + L-phenylalanine + L-tryptophan zwitterion + AMP + GMP(3-) + CMP + UMP(2-) + dAMP + dGMP(2-) + dCMP(2-) + dTMP + glycogen + ATP -> ADP + phosphate + biomass in the biomass. BIOMASS_REACTION, no gene assigned.

Genes: NECHADRAFT_60541, NECHADRAFT_39007, NECHADRAFT_90317, NECHADRAFT_103019, NECHADRAFT_49136, NECHADRAFT_65782, NECHADRAFT_59861, NECHADRAFT_61644, NECHADRAFT_51890, NECHADRAFT_57795, NECHADRAFT_60561, NECHADRAFT_66046, NECHADRAFT_82555, NECHADRAFT_85374, NECHADRAFT_87797, NECHADRAFT_92861, NECHADRAFT_102077, NECHADRAFT_52569, NECHADRAFT_37948, NECHADRAFT_85791, NECHADRAFT_46345, NECHADRAFT_58614, NECHADRAFT_67343, NECHADRAFT_103945, NECHADRAFT_93618, NECHADRAFT_96520, NECHADRAFT_75492, NECHADRAFT_59526, NECHADRAFT_62892, NECHADRAFT_70106, NECHADRAFT_92405, NECHADRAFT_68939, NECHADRAFT_71273, NECHADRAFT_102395, NECHADRAFT_68374, NECHADRAFT_70858, NECHADRAFT_95465, NECHADRAFT_57073, NECHADRAFT_59989, NECHADRAFT_62526, NECHADRAFT_68240, NECHADRAFT_69757, NECHADRAFT_49896, NECHADRAFT_97083, NECHADRAFT_32154, NECHADRAFT_31247